One subsystem of EMBL GEMs Streptomyces canus DSM 40275, a genome-scale metabolic model of Streptomyces canus DSM 40275: 4 reactions and 1 gene.
The model file names no subsystems; reactions are grouped by the subsystem or pathway that their identifiers have in BiGG, VMH, KEGG or MetaCyc, so a group may be only a fragment of its pathway.

1. DCPDPS
   Farnesyl diphosphate + 7 Isopentenyl diphosphate => 7 Diphosphate + (E,E,E,E,E,E,E,Z,Z) Decaprenyl diphosphate  (cytosol)

2. UDPDPS2
   Isopentenyl diphosphate + (E,E,E,E,E,E,E,Z,Z) Decaprenyl diphosphate => Diphosphate + Undecaprenyl diphosphate  (cytosol)
   Genes: WP_062043130.1

3. Decaprenyl synthase, EC 2.5.1.91
   Farnesyl diphosphate + 7 Isopentenyl diphosphate => 7 Diphosphate + All trans Decaprenyl diphosphate  (cytosol)

4. Undecaprenyl-diphosphate synthase
   Isopentenyl diphosphate + All trans Decaprenyl diphosphate => Diphosphate + Undecaprenyl diphosphate  (cytosol)
   Genes: WP_062043130.1

Subsystem: Polyprenyl Metabolism